Pathway: O-Antigen repeat unit biosynthesis - Arthrobacter oryzae
KEGG pathway aod00542
Organism: Arthrobacter oryzae (Prokaryotes > Bacteria > Actinomycetota > Arthrobacter)
Projected from a reference pathway through KEGG orthologs, so not all of it need apply to this organism.
Class: Metabolism > Glycan biosynthesis and metabolism

O-antigen is a repetitive glycan polymer synthesized as the most variable part in the lipopolysaccharide (LPS) biosynthesis (map00541). Structural diversity of O-antigen repeat units results from genetic diversity as summarized here for completely sequenced Escherichia coli genomes, many of which are for pathogenic strains.

Genes:
Q8Z05_21245: MraY family glycosyltransferase [K02851; EC 2.7.8.33, 2.7.8.35]
